MapMan bin: Solute transport > carrier-mediated transport > APC superfamily > NCS-2 family > solute transporter (NAT)
Species: Glycine max
Database: MapMan bin assignment (MapMan store resource 533)
Identifier: 24.2.3.3.2
Parent bin: Solute transport > carrier-mediated transport > APC superfamily > NCS-2 family

Genes assigned to this bin (31):
- glyma.08g279100
- glyma.10g256300
- glyma.17g234100
- LOC100775664 (nucleobase-ascorbate transporter 1)
- LOC100776272 (nucleobase-ascorbate transporter 6)
- LOC100777184 (nucleobase-ascorbate transporter 3)
- LOC100780211 (nucleobase-ascorbate transporter 12)
- LOC100780271 (nucleobase-ascorbate transporter 1)
- LOC100781885 (putative nucleobase-ascorbate transporter 9)
- LOC100785624 (nucleobase-ascorbate transporter 6)
- LOC100786443 (nucleobase-ascorbate transporter 7)
- LOC100791553 (nucleobase-ascorbate transporter 6)
- LOC100793041 (nucleobase-ascorbate transporter 12)
- LOC100795365 (nucleobase-ascorbate transporter 2)
- LOC100796335 (nucleobase-ascorbate transporter 11)
- LOC100798162 (nucleobase-ascorbate transporter 12)
- LOC100799537 (nucleobase-ascorbate transporter 12)
- LOC100800316 (putative nucleobase-ascorbate transporter 10)
- LOC100801589 (nucleobase-ascorbate transporter 1)
- LOC100801755 (putative nucleobase-ascorbate transporter 10)
- LOC100804903 (nucleobase-ascorbate transporter 6)
- LOC100812256 (nucleobase-ascorbate transporter 2)
- LOC100812585 (nucleobase-ascorbate transporter 6)
- LOC100814601 (nucleobase-ascorbate transporter 7)
- LOC100815258 (nucleobase-ascorbate transporter 3)
- LOC100817465 (nucleobase-ascorbate transporter 1)
- LOC100819227 (nucleobase-ascorbate transporter 11)
- LOC100819258 (nucleobase-ascorbate transporter 6)
- LOC100820526 (nucleobase-ascorbate transporter 2)
- LOC100820533 (nucleobase-ascorbate transporter 4)
- LOC102665040 (nucleobase-ascorbate transporter 11)
